# Protein biosynthesis > organelle machinery > mitochondrial ribosome > mitochondrial ribosome-associated proteins > regulatory protein (PPR336)

Organism: Brassica rapa
Source: MapMan bin assignment (PLAZA 5.0)

Genes assigned to this bin (2):
- BraA01t03207Z
- BraA06t24020Z

Identifier: 17.7.1.3.2
Parent bin: Protein biosynthesis > organelle machinery > mitochondrial ribosome > mitochondrial ribosome-associated proteins
